One subsystem of KBase model GCF_000010325.1, a genome-scale metabolic model of Nitratiruptor sp. SB155-2: 22 reactions and 20 genes.
The model file names no subsystems; reactions are grouped by the subsystem or pathway that their identifiers have in BiGG, VMH, KEGG or MetaCyc, so a group may be only a fragment of its pathway.

- H2O [cytosol] + ATP [cytosol] + Pb [cytosol] → ADP [cytosol] + Phosphate [cytosol] + H+ [cytosol] + Pb [extracellular space]. Lead (Pb+2) ABC transporter, encoded by NIS_RS05035 and NIS_RS07760.
- PPi [cytosol] + H+ [cytosol] → PPi [extracellular space] + H+ [extracellular space]. phosphate ABC transporter permease protein, encoded by NIS_RS03135.
- NH3 [extracellular space] ⇌ NH3 [cytosol]. Ammonia transport via diffusion, encoded by NIS_RS07645 and NIS_RS02715.
- 0.5 O2 [cytosol] + 2.5 H+ [cytosol] + Ubiquinol-8 [cytosol] → H2O [cytosol] + 2.5 H+ [extracellular space] + Ubiquinone-8 [cytosol]. cytochrome oxidase bo3 (ubiquinol-8: 2.5 protons), encoded by (NIS_RS00805 and NIS_RS00810) or NIS_RS03780 or (NIS_RS00175 and NIS_RS08435).
- H+ [extracellular space] + Palmitate [extracellular space] ⇌ H+ [cytosol] + Palmitate [cytosol]. Hexadecanoate transport via proton symport, encoded by NIS_RS02965.
- Arsenate [cytosol] → Arsenate [extracellular space]. Arsenate transporter, encoded by NIS_RS00140.
- Phosphate [cytosol] + H+ [cytosol] → Phosphate [extracellular space] + H+ [extracellular space]. Inorganic phosphate transporter (EC 2.A.20.-.-), encoded by NIS_RS03135.
- Zn2+ [cytosol] + H+ [extracellular space] + K+ [extracellular space] ⇌ Zn2+ [extracellular space] + H+ [cytosol] + K+ [cytosol]. ZN2t4, encoded by NIS_RS00405.
- H+ [cytosol] + Na+ [extracellular space] ⇌ H+ [extracellular space] + Na+ [cytosol]. Proton sodium antiport, encoded by NIS_RS00165 or (NIS_RS06835 and NIS_RS00930) or (NIS_RS06835 and NIS_RS00930).
- H+ [extracellular space] + Myristic acid [extracellular space] ⇌ H+ [cytosol] + Myristic acid [cytosol]. Tetradecanoate transport via proton symport, encoded by NIS_RS02965.
- Co2+ [cytosol] ⇌ Co2+ [extracellular space]. cobalt transport in/out via permease (no H+), encoded by NIS_RS08770 and NIS_RS05585.
- H+ [extracellular space] + K+ [extracellular space] + Cd2+ [cytosol] ⇌ H+ [cytosol] + K+ [cytosol] + Cd2+ [extracellular space]. cadminum transport out via antiport, encoded by NIS_RS00405.
- H+ [extracellular space] + Nitrate [extracellular space] ⇌ H+ [cytosol] + Nitrate [cytosol]. nitrate transport in via proton symport, encoded by NIS_RS07660.
- Sulfate [extracellular space] + H+ [extracellular space] ⇌ Sulfate [cytosol] + H+ [cytosol]. sulfate transport in via proton symport (EC 2.A.53.-.-), encoded by NIS_RS01695.
- O2 [extracellular space] ⇌ O2 [cytosol]. O2 transport via diffusion, no gene assigned.
- H+ [extracellular space] + ocdca [extracellular space] ⇌ H+ [cytosol] + ocdca [cytosol]. Octadecanoate transport via proton symport, encoded by NIS_RS02965.
- CO2 [extracellular space] ⇌ CO2 [cytosol]. CO2 transporter via diffusion, no gene assigned.
- Cl- [extracellular space] → Cl- [cytosol]. chlorideion transport out via diffusion, no gene assigned.
- H2O [cytosol] + ATP [cytosol] + Cu2+ [extracellular space] → ADP [cytosol] + Phosphate [cytosol] + Cu2+ [cytosol] + H+ [cytosol]. Copper transport via ABC system, encoded by NIS_RS05035 and NIS_RS07760.
- H2O [cytosol] + ATP [cytosol] + Cu2+ [cytosol] → ADP [cytosol] + Phosphate [cytosol] + Cu2+ [extracellular space] + H+ [cytosol]. Copper-transporting ATPase (EC 3.6.3.-, 3.6.3.4, 3.A.3.-.-), encoded by NIS_RS05035 and NIS_RS07760.
- H2O [cytosol] + ATP [cytosol] + Mg [extracellular space] → ADP [cytosol] + Phosphate [cytosol] + H+ [cytosol] + Mg [cytosol]. Mg2+-importing ATPase (EC 3.6.3.2, 7.2.2.m), no gene assigned.
- Mg [cytosol] ⇌ Mg [extracellular space]. magnesium transport in/out via permease (no H+) (EC 1.A.35.-.-), encoded by NIS_RS08770 and NIS_RS05585.

Genes: NIS_RS05035, NIS_RS07760, NIS_RS03135, NIS_RS07645, NIS_RS02715, NIS_RS00805, NIS_RS00810, NIS_RS03780, NIS_RS00175, NIS_RS08435, NIS_RS02965, NIS_RS00140, NIS_RS00405, NIS_RS00165, NIS_RS06835, NIS_RS00930, NIS_RS08770, NIS_RS05585, NIS_RS07660, NIS_RS01695

Subsystem: Transport